Organism: Cytobacillus gottheilii 1839, genome GCF_018582665.1 (Bacilli); 6 of 10 orthologous groups of one pathway present.

- ThrA, Homoserine dehydrogenase (COG0460; EC 1.1.1.3): J1899_RS18725 (WP_214475863.1, 432 aa)
  (1) L-homoserine + NAD(+) = L-aspartate 4-semialdehyde + NADH + H(+). (2) L-homoserine + NADP(+) = L-aspartate 4-semialdehyde + NADPH + H(+)
- MetA, Homoserine O-succinyltransferase (COG1897; EC 2.3.1.46): J1899_RS13710 (WP_066444403.1, 302 aa)
  L-homoserine + succinyl-CoA = O-succinyl-L-homoserine + CoA
- MetC, Cystathionine gamma-synthase (COG0626; EC 2.5.1.48): J1899_RS03945 (WP_214477774.1, 377 aa), J1899_RS15720 (WP_214475110.1, 378 aa), J1899_RS17010 (WP_214475403.1, 392 aa)
  O-succinyl-L-homoserine + L-cysteine = L,L-cystathionine + succinate + H(+)
- MET17, O-acetylhomoserine sulfhydrylase (COG2873; EC 2.5.1.49): J1899_RS18870 (WP_214475890.1, 438 aa)
  O-acetyl-L-homoserine + methanethiol = L-methionine + acetate + H(+)
- MetE, Methionine synthase II (cobalamin-independent) (COG0620; EC 2.1.1.14): J1899_RS07705 (WP_214478289.1, 367 aa)
  5-methyltetrahydropteroyltri-L-glutamate + L-homocysteine = tetrahydropteroyltri-L-glutamate + L-methionine
- MetK, S-adenosylmethionine synthetase (COG0192; EC 2.5.1.6): J1899_RS17530 (WP_066442903.1, 399 aa)
  L-methionine + ATP + H2O = S-adenosyl-L-methionine + phosphate + diphosphate
Not found in this genome: MET2 (COG2021), MetH1 (COG0646), MetH2 (COG1410), MetK2 (COG1812)

Pathway or system: Methionine biosynthesis.
